Peptidoglycan biosynthesis - Nocardioides dongxiaopingii
KEGG pathway noo00550
Organism: Nocardioides dongxiaopingii (Prokaryotes > Bacteria > Actinomycetota > Nocardioides)
Derived from the reference map by orthology, which does not show that the pathway is active here.
Class: Metabolism > Glycan biosynthesis and metabolism

Reactions:
UDP-N-acetyl-alpha-D-glucosamine => UDP-N-acetyl-3-(1-carboxyvinyl)-D-glucosamine. Phosphoenolpyruvate + UDP-N-acetyl-alpha-D-glucosamine <=> UDP-N-acetyl-3-(1-carboxyvinyl)-D-glucosamine + Orthophosphate (R00660, EC 2.5.1.7). Catalysed by UDP-N-acetylglucosamine 1-carboxyvinyltransferase: FE634_10565.
UDP-N-acetyl-3-(1-carboxyvinyl)-D-glucosamine => UDP-N-acetylmuramate. UDP-N-acetylmuramate + NAD+ <=> UDP-N-acetyl-3-(1-carboxyvinyl)-D-glucosamine + NADH + H+ (R03191, EC 1.3.1.98). Catalysed by UDP-N-acetylmuramate dehydrogenase: FE634_16990.
UDP-N-acetylmuramate => UDP-N-acetylmuramoyl-L-alanine. ATP + UDP-N-acetylmuramate + L-Alanine <=> ADP + Orthophosphate + UDP-N-acetylmuramoyl-L-alanine (R03193, EC 6.3.2.8). Catalysed by UDP-N-acetylmuramate--alanine ligase: murC (FE634_13545).
UDP-N-acetylmuramoyl-L-alanine => UDP-N-acetylmuramoyl-L-alanyl-D-glutamate. ATP + UDP-N-acetylmuramoyl-L-alanine + D-Glutamate <=> ADP + Orthophosphate + UDP-N-acetylmuramoyl-L-alanyl-D-glutamate (R02783, EC 6.3.2.9). Catalysed by UDP-N-acetylmuramoylalanine--D-glutamate ligase: FE634_13560.
UDP-N-acetylmuramoyl-L-alanyl-gamma-D-glutamyl-L-lysine + D-Alanyl-D-alanine => UDPMurNAc(oyl-L-Ala-D-gamma-Glu-L-Lys-D-Ala-D-Ala). ATP + UDP-N-acetylmuramoyl-L-alanyl-gamma-D-glutamyl-L-lysine + D-Alanyl-D-alanine <=> ADP + Orthophosphate + UDPMurNAc(oyl-L-Ala-D-gamma-Glu-L-Lys-D-Ala-D-Ala) (R04573, EC 6.3.2.10). Catalysed by UDP-N-acetylmuramoyl-tripeptide--D-alanyl-D-alanine ligase: FE634_13570.
UDPMurNAc(oyl-L-Ala-D-gamma-Glu-L-Lys-D-Ala-D-Ala) + di-trans,poly-cis-Undecaprenyl phosphate => MurAc(oyl-L-Ala-D-gamma-Glu-L-Lys-D-Ala-D-Ala)-diphospho-undecaprenol. UDPMurNAc(oyl-L-Ala-D-gamma-Glu-L-Lys-D-Ala-D-Ala) + di-trans,poly-cis-Undecaprenyl phosphate <=> UMP + MurAc(oyl-L-Ala-D-gamma-Glu-L-Lys-D-Ala-D-Ala)-diphospho-undecaprenol (R05629, EC 2.7.8.13). Catalysed by phospho-N-acetylmuramoyl-pentapeptide-transferase: FE634_13565.
MurAc(oyl-L-Ala-D-gamma-Glu-L-Lys-D-Ala-D-Ala)-diphospho-undecaprenol => Undecaprenyl-diphospho-N-acetylmuramoyl-(N-acetylglucosamine)-L-alanyl-gamma-D-glutamyl-L-lysyl-D-alanyl-D-alanine. MurAc(oyl-L-Ala-D-gamma-Glu-L-Lys-D-Ala-D-Ala)-diphospho-undecaprenol + UDP-N-acetyl-alpha-D-glucosamine <=> Undecaprenyl-diphospho-N-acetylmuramoyl-(N-acetylglucosamine)-L-alanyl-gamma-D-glutamyl-L-lysyl-D-alanyl-D-alanine + UDP (R05662, EC 2.4.1.227). Catalysed by UDP-N-acetylglucosamine--N-acetylmuramyl-(pentapeptide) pyrophosphoryl-undecaprenol N-acetylglucosamine transferase: murG (FE634_13550), FE634_15380.
UDP-N-acetylmuramoyl-L-alanyl-D-glutamate => UDP-N-acetylmuramoyl-L-alanyl-gamma-D-glutamyl-meso-2,6-diaminopimelate. ATP + UDP-N-acetylmuramoyl-L-alanyl-D-glutamate + meso-2,6-Diaminoheptanedioate <=> ADP + Orthophosphate + UDP-N-acetylmuramoyl-L-alanyl-gamma-D-glutamyl-meso-2,6-diaminopimelate (R02788, EC 6.3.2.13). Catalysed by UDP-N-acetylmuramoyl-L-alanyl-D-glutamate--2,6-diaminopimelate ligase: FE634_13575.
UDP-N-acetylmuramoyl-L-alanyl-gamma-D-glutamyl-meso-2,6-diaminopimelate + D-Alanyl-D-alanine => UDP-N-acetylmuramoyl-L-alanyl-D-glutamyl-6-carboxy-L-lysyl-D-alanyl-D-alanine. ATP + UDP-N-acetylmuramoyl-L-alanyl-gamma-D-glutamyl-meso-2,6-diaminopimelate + D-Alanyl-D-alanine <=> ADP + Orthophosphate + UDP-N-acetylmuramoyl-L-alanyl-D-glutamyl-6-carboxy-L-lysyl-D-alanyl-D-alanine (R04617, EC 6.3.2.10). Catalysed by UDP-N-acetylmuramoyl-tripeptide--D-alanyl-D-alanine ligase: FE634_13570.
UDP-N-acetylmuramoyl-L-alanyl-D-glutamyl-6-carboxy-L-lysyl-D-alanyl-D-alanine + di-trans,poly-cis-Undecaprenyl phosphate => Undecaprenyl-diphospho-N-acetylmuramoyl-L-alanyl-D-glutamyl-meso-2,6-diaminopimeloyl-D-alanyl-D-alanine. UDP-N-acetylmuramoyl-L-alanyl-D-glutamyl-6-carboxy-L-lysyl-D-alanyl-D-alanine + di-trans,poly-cis-Undecaprenyl phosphate <=> UMP + Undecaprenyl-diphospho-N-acetylmuramoyl-L-alanyl-D-glutamyl-meso-2,6-diaminopimeloyl-D-alanyl-D-alanine (R05630, EC 2.7.8.13). Catalysed by phospho-N-acetylmuramoyl-pentapeptide-transferase: FE634_13565.
Undecaprenyl-diphospho-N-acetylmuramoyl-L-alanyl-D-glutamyl-meso-2,6-diaminopimeloyl-D-alanyl-D-alanine => Undecaprenyl-diphospho-N-acetylmuramoyl-(N-acetylglucosamine)-L-alanyl-D-glutamyl-meso-2,6-diaminopimeloyl-D-alanyl-D-alanine. Undecaprenyl-diphospho-N-acetylmuramoyl-L-alanyl-D-glutamyl-meso-2,6-diaminopimeloyl-D-alanyl-D-alanine + UDP-N-acetyl-alpha-D-glucosamine <=> Undecaprenyl-diphospho-N-acetylmuramoyl-(N-acetylglucosamine)-L-alanyl-D-glutamyl-meso-2,6-diaminopimeloyl-D-alanyl-D-alanine + UDP (R05032, EC 2.4.1.227). Catalysed by UDP-N-acetylglucosamine--N-acetylmuramyl-(pentapeptide) pyrophosphoryl-undecaprenol N-acetylglucosamine transferase: murG, FE634_15380.
UDP-N-acetyl-3-(1-carboxyvinyl)-D-glucosamine => UDP-N-acetylmuramate. UDP-N-acetylmuramate + NADP+ <=> UDP-N-acetyl-3-(1-carboxyvinyl)-D-glucosamine + NADPH + H+ (R03192, EC 1.3.1.98). Catalysed by UDP-N-acetylmuramate dehydrogenase: FE634_16990.
D-Alanine <=> D-Alanyl-D-alanine. ATP + 2 D-Alanine <=> ADP + Orthophosphate + D-Alanyl-D-alanine (R01150, EC 6.3.2.4). Catalysed by D-alanine-D-alanine ligase: FE634_07180, FE634_11530, FE634_14910.
trans,trans-Farnesyl diphosphate => di-trans,poly-cis-Undecaprenyl diphosphate. trans,trans-Farnesyl diphosphate + 8 Isopentenyl diphosphate <=> di-trans,poly-cis-Undecaprenyl diphosphate + 8 Diphosphate (R06447, EC 2.5.1.31). Catalysed by undecaprenyl diphosphate synthase: FE634_11385.
di-trans,poly-cis-Undecaprenyl diphosphate => di-trans,poly-cis-Undecaprenyl phosphate. di-trans,poly-cis-Undecaprenyl diphosphate + H2O <=> di-trans,poly-cis-Undecaprenyl phosphate + Orthophosphate (R05627, EC 3.6.1.27). Catalysed by undecaprenyl-diphosphatase: FE634_10300.

Other genes on the map:
FE634_00150: FtsW/RodA/SpoVE family cell cycle protein [K03588; EC 2.4.99.28]
ftsW (FE634_13555): putative lipid II flippase FtsW [K03588; EC 2.4.99.28]
rodA (FE634_05400): rod shape-determining protein RodA [K05837; EC 2.4.99.28]
mrdA (FE634_05395): penicillin-binding protein 2 [K05515; EC 3.4.16.4]
FE634_13580: penicillin-binding protein 2 [K03587; EC 3.4.16.4]
FE634_00145: penicillin-binding protein 2 [K05364]
dacB (FE634_03225): D-alanyl-D-alanine carboxypeptidase/D-alanyl-D-alanine-endopeptidase [K07259; EC 3.4.16.4, 3.4.21.-]
